Organism: Exophiala mesophila. Proteins placed by automatic annotation (unreviewed entries).

Member: very-long-chain (3R)-3-hydroxyacyl-CoA dehydratase (EC 4.2.1.134). Genes: PV10_04512 (A0A0D1XYF2)
  a very-long-chain (3R)-3-hydroxyacyl-CoA = a very-long-chain (2E)-enoyl-CoA + H2O [RHEA:45812]
Member: very-long-chain 3-oxoacyl-CoA reductase (EC 1.1.1.330). Genes: PV10_06826 (A0A0D1WKF3)
  a very-long-chain (3R)-3-hydroxyacyl-CoA + NADP(+) = a very-long-chain 3-oxoacyl-CoA + NADPH + H(+) [RHEA:48680]

Pathway: fatty acid biosynthesis (lipid metabolism) in Exophiala mesophila.
